Phosphonate and phosphinate metabolism - Methylosinus sp. C49
KEGG pathway mecq00440
Organism: Methylosinus sp. C49 (Prokaryotes > Bacteria > Alphaproteobacteria > Methylosinus)
Derived from the reference map by orthology, which does not show that the pathway is active here.
Class: Metabolism > Metabolism of other amino acids

[Reactions]
  Phosphonoacetate => Acetate. Phosphonoacetate + H2O <=> Acetate + Orthophosphate (R00318, EC 3.11.1.2). Catalysed by phosphonoacetate hydrolase: phnA_2 (MSC49_20340).
  alpha-D-Ribose 1,2-cyclic phosphate 5-phosphate => D-Ribose 1,5-bisphosphate. alpha-D-Ribose 1,2-cyclic phosphate 5-phosphate + H2O <=> D-Ribose 1,5-bisphosphate (R10205, EC 3.1.4.55). Catalysed by phosphoribosyl 1,2-cyclic phosphate phosphodiesterase: MSC49_24270.
